Organism: Candidatus Synechococcus spongiarum. Proteins placed by automatic annotation (unreviewed entries).

Sub-pathway: 2-amino-4-hydroxy-6-hydroxymethyl-7,8-dihydropteridine diphosphate from 7,8-dihydroneopterin triphosphate
Step 4 of 4: 2-amino-4-hydroxy-6-hydroxymethyldihydropteridine diphosphokinase (EC 2.7.6.3). Genes: FLM9_613 (A0A164Z4F3)
  6-hydroxymethyl-7,8-dihydropterin + ATP = (7,8-dihydropterin-6-yl)methyl diphosphate + AMP + H(+) [RHEA:11412]

Sub-pathway: 7,8-dihydrofolate from 2-amino-4-hydroxy-6-hydroxymethyl-7,8-dihydropteridine diphosphate and 4-aminobenzoate
Step 1 of 2: dihydropteroate synthase (EC 2.5.1.15). Genes: FLM9_695 (A0A164ZQY4)
  (7,8-dihydropterin-6-yl)methyl diphosphate + 4-aminobenzoate = 7,8-dihydropteroate + diphosphate [RHEA:19949]

Pathway: tetrahydrofolate biosynthesis (cofactor biosynthesis) in Candidatus Synechococcus spongiarum.
